SNARE interactions in vesicular transport - Callithrix jacchus (white-tufted-ear marmoset)
KEGG pathway cjc04130
Organism: Callithrix jacchus (white-tufted-ear marmoset) (Eukaryotes > Animals > Mammals > Primates)
Derived from the reference map by orthology, which does not show that the pathway is active here.
Class: Genetic Information Processing > Folding, sorting and degradation

Interactions and regulation (reference wiring, genes placed by orthology)
VAMP1/VAMP2/VAMP3 activates the complex of SNAP23 + STX1A group (STX1A, STX1B, STX3, STX2, STX4).
VAMP4 activates the complex of SNAP23 + STX1A group.
VAMP4 activates the complex of STX16 + STX6 + VTI1A/VTI1B/128929718 [VTI1].
YKT6 activates the complex of VTI1A/VTI1B/128929718 [VTI1] + STX8 + STX7.
BET1L/BET1 activates the complex of SEC22B + GOSR2 + STX5.
SEC22B activates the complex of BNIP1 + USE1 + STX18.

Genes
STX1A (100399018): syntaxin-1A isoform X1 [K04560]
STX1B (100385494): syntaxin-1B [K08486]
STX3 (100399841): syntaxin-3 isoform X5 [K08486]
STX2 (100400426): syntaxin-2 isoform X1 [K08486]
STX11 (100408511): syntaxin-11 [K08487]
STX19 (100414369): syntaxin-19 [K08487]
STX7 (100413538): syntaxin-7 [K08488]
STX16 (100406695): syntaxin-16 isoform X3 [K08489]
STX5 (100400080): syntaxin-5 isoform X1 [K08490]
STX17 (100414087): syntaxin-17 isoform X2 [K08491]
STX18 (100411497): syntaxin-18 isoform X1 [K08492]
VTI1A (100385020): vesicle transport through interaction with t-SNAREs homolog 1A isoform X5 [K08493]
VTI1B (100401410): vesicle transport through interaction with t-SNAREs homolog 1B isoform X1 [K08493]
128929718: vesicle transport through interaction with t-SNAREs homolog 1B-like [K08493]
GOSR1 (100394370): Golgi SNAP receptor complex member 1 isoform X1 [K08495]
GOSR2 (100388188): Golgi SNAP receptor complex member 2 isoform X4 [K08496]
BNIP1 (100391532): vesicle transport protein SEC20 isoform X1 [K08497]
STX6 (100408001): syntaxin-6 [K08498]
STX8 (100398574): syntaxin-8 isoform X1 [K08501]
BET1L (100386449): BET1-like protein isoform X2 [K08504]
BET1 (100411804): BET1 homolog isoform X3 [K08504]
USE1 (100390357): vesicle transport protein USE1 [K08507]
SNAP23 (100390512): synaptosomal-associated protein 23 isoform X1 [K08508]
SNAP29 (100391276): synaptosomal-associated protein 29 [K08509]
VAMP1 (100398379): vesicle-associated membrane protein 1 [K08510]
VAMP8 (100411702): vesicle-associated membrane protein 8 isoform X1 [K08512]
VAMP4 (100407517): vesicle-associated membrane protein 4 isoform X1 [K08513]
VAMP5 (100402053): vesicle-associated membrane protein 5 [K08514]
VAMP7 (100407430): vesicle-associated membrane protein 7 isoform X2 [K08515]
YKT6 (100409990): synaptobrevin homolog YKT6 [K08516]
SEC22B (100389503): vesicle-trafficking protein SEC22b [K08517]
STX4 (100385856): syntaxin-4 isoform X1 [K13502]
VAMP2 (100410194): vesicle associated membrane protein 2 [K13504]
VAMP3 (100394146): vesicle-associated membrane protein 3 [K13505]
